Organism: Paraburkholderia rhizosphaerae. Proteins placed by automatic annotation (unreviewed entries).

Sub-pathway: formate from formaldehyde (H(4)MPT route)
Step 3 of 5: methenyltetrahydromethanopterin cyclohydrolase (EC 3.5.4.27). Genes: mch (BX592_105134, A0A4R8LZR7)
  5,10-methenyl-5,6,7,8-tetrahydromethanopterin + H2O = N(5)-formyl-5,6,7,8-tetrahydromethanopterin + H(+) [RHEA:19053]
Step 4 of 5: formylmethanofuran--tetrahydromethanopterin N-formyltransferase (EC 2.3.1.101). Genes: ffsA (BX592_10531, A0A4R8LW64)
  N-formylmethanofuran + 5,6,7,8-tetrahydromethanopterin + H(+) = N(5)-formyl-5,6,7,8-tetrahydromethanopterin + methanofuran [RHEA:18061]

Pathway: formaldehyde degradation (one-carbon metabolism) in Paraburkholderia rhizosphaerae.
